Organism: Mus musculus (translated from human by orthology)

Regulation collected from pathway and interaction resources:
Phosphorylation at Ser18 by Atm [BEL-Large-Corpus, HPRD, KEA, NCI-PID, PhosphoSite, REACH, RLIMS-P, Reactome, SIGNOR, Sparser, phosphoELM; PMID 10446957, 10673501, 10864201, 11551930, 11709713, 11875057, 12091386, 15159397, 16906133, 17570479, 9765199, 9843217, 10196661, 10436023, 10467728, 10485486, 10500142, 10528155, 10656992, 10714958, 10771484, 11173129, 11240259, 11591448, 11672523, 11927276, 12767922, 12927814, 12957542, 14643431, 14729946, 14752509, 14757188, 15177039, 15177184, 15178448, 15212693, 15254178, 15279774, 15279786, 15279808, 15361830, 15585169, 15700044, 15725625, 15865937, 16319535, 16390936, 16893723, 16914171, 16997395, 17118344, 17174997, 17241873, 17257427, 17292432, 17512070, 17575952, 17967874, 18332866, 18353733, 18511169, 18560558, 18672098, 18674635, 18681908, 18697815, 18794113, 18802408, 19056039, 19062161, 19071090, 19375142, 19409520, 19482562, 19535302, 19536869, 19625493, 19649319, 19656744, 19657808, 19705844, 19717643, 19744477, 19788889, 19923893, 19929178, 20081365, 20111719, 20145032, 20159032, 20183804, 20206688, 20226664, 20529673, 20663147, 20730097, 20860841, 20934435, 20976220, 21130744, 21187893, 21188172, 21222199, 21315088, 21329876, 21404020, 21415014, 21440540, 21460853, 21480565, 21593792, 21614094, 21701263, 21720806, 21748595, 21859827, 21945951, 21994612, 22022355, 22028490, 22084686, 22123233, 22179422, 22198295, 22201816, 22213803, 22227014, 22375140, 22420423, 22444248, 22559321, 22577550, 22615843, 22627294, 22649771, 22726545, 22743550, 22778557, 22891162, 23017582, 23091651, 23168260, 23296650, 23358251, 23418564, 23532176, 23533526, 23549171, 23577291, 23705030, 23708100, 23824039, 23892398, 23906020, 24057508, 24078903, 24086335, 24212651, 24349352, 24358288, 24358900, 24376853, 24380814, 24394915, 24395704, 24503238, 24505404, 24559687, 24561200, 24704793, 24792911, 24877058, 24886358, 25009785, 25119968, 25201202, 25247188, 25433195, 25512053, 25691451, 25788262, 25823026, 25867001, 25954303, 26042776, 26056062, 26093282, 26113041, 26244501, 26261212, 26438152, 26633535, 26733491, 26823956, 26824362, 26928046, 26928575, 26965143, 26984736, 26998525, 27030982, 27063514, 27108928, 27177180, 27258263, 27389279, 27462439, 27511909, 27602502, 27917193, 27940348, 27975169, 27983949, 28011258, 28051100, 28102346, 28126523, 28140789, 28143445, 28145533, 28182994, 28208785, 28259974, 28340339, 28468838, 28667294, 28800073, 28842590, 28937603, 29048667, 29147215, 29170437, 29238697, 29290977, 29301278, 29344296, 29483219, 29558908, 29683489, 29774100, 29872395, 29890668, 29904102, 29963241, 30142917, 30473536, 30538965, 30813936, 31296660, 31511540, 31519161, 31618955, 31635420, 31665364, 31699974, 31754340, 32005289, 32061892, 32127026, 32157166, 32257107, 32560563, 32566256, 32660118, 32722796, 33083021, 33255251, 33322746, 33627125, 33663596, 33716206, 33737606, 33855023, 33924934, 34072593, 9561848, 9733514, 9733515, 9885574]; Atr [HPRD, KEA, NCI-PID, PhosphoSite, REACH, RLIMS-P, SIGNOR, Sparser, phosphoELM; PMID 10446957, 10673501, 11551930, 11709713, 11875057, 12091386, 15159397, 16293623, 9765199, 10196661, 10485486, 10597277, 10767629, 11711532, 11865061, 12401524, 15226429, 15279786, 15585169, 15865930, 15922368, 16390936, 17118344, 17174997, 17241873, 17976513, 18697815, 19056039, 19625493, 19923893, 19929178, 20183804, 20413215, 20860841, 21415014, 21480565, 21593792, 21748595, 22084686, 22174788, 22778941, 22807682, 23311997, 23665931, 23887651, 23892398, 24395704, 24503238, 24877058, 24947324, 25201202, 25956861, 26093282, 26144601, 26823956, 26928046, 26965143, 27283761, 27286446, 28468838, 28667294, 28705091, 28937603, 29170437, 29213352, 29483219, 29904102, 29963241, 31296660, 31388677, 31511540, 32660118, 33924934, 34072593, 34226520, 9363941, 9925639]; Prkdc [HPRD, KEA, PhosphoSite, REACH, RLIMS-P, SIGNOR, Sparser, phosphoELM; PMID 10673501, 11551930, 11709713, 9765199, 10446957, 11875057, 12091386, 17570479, 7862459, 10196661, 10358069, 11042698, 11483158, 15381073, 16397295, 22355272, 22444248, 22504299, 22726545, 24503238, 24657168, 25168287, 25937999, 27130668, 28102346, 28145533, 32660118, 33924934, 8502477, 9363941, 9561848, 9885574]; Chek2 [HPRD, PhosphoSite, REACH, SIGNOR, Sparser, phosphoELM; PMID 10656682, 10673501, 10710310, 15279786, 17339337, 18802408, 19373929, 20183804, 20514219, 24553354, 24561200, 24726884, 25247188, 26042776, 26733491, 27258263, 29963241, 32660118, 33431809]; Cdk5 [HPRD, PhosphoSite, REACH, RLIMS-P, SIGNOR, Sparser, dbPTM, phosphoELM; PMID 17591690, 21600237, 30254375, 31506563, 33396266, 34925334, 10570149, 11554766, 15701641, 15866171, 17108107, 17967874, 21317932]; Chek1 [HPRD, KEA, PhosphoSite, REACH, SIGNOR, Sparser, phosphoELM; PMID 10673501, 11551930, 11709713, 9765199, 15279786, 15659650, 20413215, 21748595, 23296650, 23852422, 27286446, 29963241, 32660118]; Mapk1 [HPRD, KEA, PhosphoSite, REACH, phosphoELM; PMID 10446957, 10673501, 11551930, 11709713, 11875057, 12091386, 14965474, 9765199, 20840867]; Smg1 [HPRD, PhosphoSite, REACH, RLIMS-P, SIGNOR, Sparser, phosphoELM; PMID 15175154, 15279777, 18332866, 18679436, 21701263, 28749708]; Ppm1d [REACH, SIGNOR, Sparser; PMID 15870257, 23386996, 27764791, 28903382, 31452770]; Stk11 [HPRD, PhosphoSite, REACH, SIGNOR, Sparser, phosphoELM; PMID 17108107, 20100570, 26459766, 34869377]; Rps6ka3 [KEA, REACH, RLIMS-P, SIGNOR; PMID 10446957, 11875057, 15867353, 24086335]; Mapk14 [HPRD, PhosphoSite, SIGNOR, phosphoELM; PMID 10581258, 10781582, 11258706]; Dyrk1a [HPRD, PhosphoSite, REACH, RLIMS-P, SIGNOR, Sparser, phosphoELM; PMID 20696760, 24901999, 28167836]; Prkag2 [PhosphoSite, REACH, RLIMS-P, SIGNOR; PMID 15866171, 23476055, 23589839]; Prkag1 [PhosphoSite, REACH, RLIMS-P, SIGNOR; PMID 15866171, 23476055, 23589839]; Prkag3 [PhosphoSite, REACH, RLIMS-P, SIGNOR; PMID 15866171, 23476055, 23589839]; Prkab1 [PhosphoSite, REACH, RLIMS-P, SIGNOR; PMID 15866171, 23476055, 23589839]; Prkab2 [PhosphoSite, REACH, RLIMS-P, SIGNOR; PMID 15866171, 23476055, 23589839]; Prkaa2 [PhosphoSite, REACH, RLIMS-P, SIGNOR; PMID 15866171, 23476055, 23589839]; Trp53rkb [HPRD, PhosphoSite, REACH, RLIMS-P, Reactome, SIGNOR, phosphoELM; PMID 12914926, 16600182, 17712528]; Trp53rka [HPRD, PhosphoSite, REACH, RLIMS-P, Reactome, SIGNOR, phosphoELM; PMID 12914926, 16600182, 17712528]; Mapk3 [HPRD, PhosphoSite, REACH, SIGNOR, phosphoELM; PMID 12955074, 20840867]; Prkaa1 [SIGNOR, Sparser; PMID 15866171, 28797070]; Nuak1 [HPRD, PhosphoSite, SIGNOR, phosphoELM; PMID 21317932]; Ppp1cc [SIGNOR; PMID 16501611]; Ppp1ca [SIGNOR; PMID 16501611]; Ppp1cb [SIGNOR; PMID 16501611]; Btk [PhosphoSite]
Acetylation at Lys117 by Nat10 [SIGNOR; PMID 26882543]; Kat6b [SIGNOR; PMID 23431171]

Target: Trp53
Identifier: Q80ZA1